Malonyl-CoA biosynthesis in Amycolatopsis vancoresmycina DSM 44592

Class: Lipid metabolism. Proteins placed by automatic annotation (unreviewed entries).

Sub-pathway: malonyl-CoA from acetyl-CoA
Step 1 of 1: acetyl-CoA carboxytransferase (EC 2.1.3.15). Genes: H480_37015 (R1HIS0)
  N(6)-carboxybiotinyl-L-lysyl-[protein] + acetyl-CoA = N(6)-biotinyl-L-lysyl-[protein] + malonyl-CoA [RHEA:54728]
